One subsystem of EMBL GEMs Wenyingzhuangia fucanilytica CZ1127, a genome-scale metabolic model of Wenyingzhuangia fucanilytica CZ1127: 17 reactions and 14 genes.
The model file names no subsystems; reactions are grouped by the subsystem or pathway that their identifiers have in BiGG, VMH, KEGG or MetaCyc, so a group may be only a fragment of its pathway.

reaction | equation | compartment | EC | gene rule | PMID
3-hydroxyisobutyryl-CoA hydrolase | H2O + (S)-3-Hydroxyisobutyryl-CoA => CoA + H+ + 3-Hydroxy-2-methylpropanoate | cytosol | 3.1.2.4 | - | -
Acetolactate synthase | H+ + 2 Pyruvate => (S)-2-Acetolactate + CO2 | cytosol | 2.2.1.6 | WP_068824040.1 and WP_068824041.1 | -
Ketol-acid reductoisomerase (2,3-dihydroxy-3-methylbutanoate) | (R)-2,3-Dihydroxy-3-methylbutanoate + NADP+ <=> (S)-2-Acetolactate + H+ + NADPH | cytosol | 1.1.1.86 | WP_068824039.1 | -
Acyl CoA dehydrogenase  isobutyryl CoA | O2 + 2 Isobutyryl-CoA => 2 H2O + 2 2-Methylprop-2-enoyl-CoA | cytosol | 1.3.99.2 | WP_068824277.1 or WP_068825590.1 | -
Dihydroxy-acid dehydratase (2,3-dihydroxy-3-methylbutanoate) | (R)-2,3-Dihydroxy-3-methylbutanoate => 3-Methyl-2-oxobutanoate + H2O | cytosol | 4.2.1.9 | WP_068824042.1 | -
2-isopropylmalate synthase | 3-Methyl-2-oxobutanoate + Acetyl-CoA + H2O => 3-Carboxy-3-hydroxy-4-methylpentanoate + CoA + H+ | cytosol | 2.3.3.13 | WP_068827710.1 or WP_068827832.1 | -
2-isopropylmalate hydratase | 2-Isopropylmaleate + H2O <=> 3-Carboxy-3-hydroxy-4-methylpentanoate | cytosol | 4.2.1.33 | WP_068827717.1 or (WP_068827715.1 and WP_068827717.1) | -
Valine transaminase | 2-Oxoglutarate + L-Valine <=> 3-Methyl-2-oxobutanoate + L-Glutamate | cytosol | 2.6.1.6 | WP_068827234.1 or WP_068827306.1 | -
Isoleucine transaminase | 2-Oxoglutarate + L-Isoleucine <=> (S)-3-Methyl-2-oxopentanoate + L-Glutamate | cytosol | 2.6.1.42 | WP_068827234.1 or WP_068827306.1 | -
Leucine transaminase | 2-Oxoglutarate + L-Leucine <=> 4-Methyl-2-oxopentanoate + L-Glutamate | cytosol | 2.6.1.67 | WP_068827234.1 or WP_068827306.1 | -
3-isopropylmalate dehydrogenase | 3-Carboxy-2-hydroxy-4-methylpentanoate + NAD+ => 3-Carboxy-4-methyl-2-oxopentanoate + H+ + NADH | cytosol | 1.1.1.85 | WP_068827708.1 | -
2-Oxo-4-methyl-3-carboxypentanoate decarboxylation | 3-Carboxy-4-methyl-2-oxopentanoate + H+ => 4-Methyl-2-oxopentanoate + CO2 | cytosol | 1.1.1.85 | none (spontaneous) | -
3-isopropylmalate dehydratase | 3-Carboxy-2-hydroxy-4-methylpentanoate <=> 2-Isopropylmaleate + H2O | cytosol | 4.2.1.33 | WP_068827717.1 or (WP_068827715.1 and WP_068827717.1) | -
L-threonine deaminase | L-Threonine => 2-Oxobutanoate + Ammonium | cytosol | 4.3.1.19 | WP_068824038.1 | -
2-aceto-2-hydroxybutanoate synthase | 2-Oxobutanoate + H+ + Pyruvate => (S)-2-Aceto-2-hydroxybutanoate + CO2 | cytosol | 2.2.1.6 | WP_068824040.1 and WP_068824041.1 | -
Ketol-acid reductoisomerase (2-Acetolactate) | (S)-2-Aceto-2-hydroxybutanoate + H+ + NADPH <=> (R)-2,3-Dihydroxy-3-methylpentanoate + NADP+ | cytosol | 1.1.1.86 | WP_068824039.1 | -
Dihydroxy-acid dehydratase (2,3-dihydroxy-3-methylpentanoate) | (R)-2,3-Dihydroxy-3-methylpentanoate => (S)-3-Methyl-2-oxopentanoate + H2O | cytosol | 4.2.1.9 | WP_068824042.1 | -

Subsystem: Valine, leucine, and isoleucine metabolism